Gut microbiome atlas model msp_0531: Peptidoglycan biosynthesis
Organism: unclassified Muribaculaceae (metagenomic species pangenome msp_0531)
9 reactions.
The model file names no subsystems; reactions are grouped by the subsystem or pathway that their identifiers have in BiGG, VMH, KEGG or MetaCyc, so a group may be only a fragment of its pathway.

1. UDP-N-acetylmuramoyl-L-alanyl-D-glutamyl-L-lysine:alanyl-D-alanine (rxn03140), EC 6.3.2.10
   ATP + Ala-Ala + UDP-N-acetylmuramoyl-L-alanyl-D-glutamyl-L-lysine => ADP + Phosphate + H+ + UDP-N-acetylmuramoyl-L-alanyl-D-glutamyl-L-lysyl-D-alanyl-D-alanine  (cytosol)

2. UDP-N-acetylmuramoyl-L-alanyl-D-glutamyl-L-lysine:alanyl-D-alanine (rxn03141), EC 6.3.2.10
   ATP + Ala-Ala + UDP-N-acetylmuramoyl-L-alanyl-gamma-D-glutamyl-L-lysine => ADP + Phosphate + H+ + UDPMurAc(oyl-L-Ala-D-gamma-Glu-L-Lys-D-Ala-D-Ala)  (cytosol)

3. UDPMurAc(oyl-L-Ala-D-gamma-Glu-L-Lys-D-Ala-D-Ala):undecaprenyl- (rxn03903), EC 2.7.8.13
   Undecaprenylphosphate + UDPMurAc(oyl-L-Ala-D-gamma-Glu-L-Lys-D-Ala-D-Ala) <=> UMP + MurAc(oyl-L-Ala-D-gamma-Glu-L-Lys-D-Ala-D-Ala)-diphospho- undecaprenol  (cytosol)

4. UDPMurAc(oyl-L-Ala-D-gamma-Glu-L-Lys-D-Ala-D-Ala):undecaprenyl- (rxn03904), EC 2.7.8.13
   Undecaprenylphosphate + UDP-N-acetylmuramoyl-L-alanyl-D-glutamyl-6-carboxy-L-lysyl-D-alanyl- D-alanine <=> UMP + Undecaprenyl-diphospho-N-acetylmuramoyl-L-alanyl-D-glutamyl-meso-2-6-diaminopimeloyl-D-alanyl-D-alanine  (cytosol)

5. UDP-N-acetylglucosamine-N-acetylmuramyl-(pentapeptide)pyrophosphoryl-undecaprenol N-acetylglucosamine transferase (rxn03408), EC 2.4.1.227
   UDP-N-acetylglucosamine + Undecaprenyl-diphospho-N-acetylmuramoyl-L-alanyl-D-glutamyl-meso-2-6-diaminopimeloyl-D-alanyl-D-alanine <=> UDP + Undecaprenyl-diphospho-N-acetylmuramoyl--N-acetylglucosamine-L-ala-D-glu-meso-2-6-diaminopimeloyl-D-ala-D-ala  (cytosol)

6. UDP-N-acetylglucosamine-N-acetylmuramyl-(pentapeptide)pyrophosphoryl-undecaprenol N-acetylglucosamine transferase (rxn03933), EC 2.4.1.227
   UDP-N-acetylglucosamine + MurAc(oyl-L-Ala-D-gamma-Glu-L-Lys-D-Ala-D-Ala)-diphospho- undecaprenol <=> UDP + Undecaprenyl-diphospho-N-acetylmuramoyl-(N-acetylglucosamine)-L-alanyl-gamma-D-glutamyl-L-lysyl-D-alanyl-D-alanine  (cytosol)

7. Undecaprenyl-diphospho-N-acetylmuramoyl-(N-acetylglucosamine)- (rxn03407), EC 6.3.1.2
   ATP + NH3 + Undecaprenyl-diphospho-N-acetylmuramoyl-(N-acetylglucosamine)-L-alanyl-gamma-D-glutamyl-L-lysyl-D-alanyl-D-alanine => ADP + Phosphate + H+ + Undecaprenyl-diphospho-N-acetylmuramoyl-(N-acetylglucosamine)-L-alanyl-D-isoglutaminyl-L-lysyl-D-alanyl-D-alanine  (cytosol)

8. ATP:undecaprenol phosphotransferase (rxn03900), EC 2.7.1.66
   ATP + Undecaprenol => ADP + Undecaprenylphosphate  (cytosol)

9. Undecaprenyl-diphosphate phosphohydrolase (rxn03901), EC 3.6.1.27
   H2O + Bactoprenyl diphosphate => Phosphate + H+ + Undecaprenylphosphate  (cytosol)